Pathway: Mycolic acid biosynthesis - Halanaerobium praevalens
KEGG pathway hpk00074
Organism: Halanaerobium praevalens (Prokaryotes > Bacteria > Clostridia > Halanaerobium)
Projected from a reference pathway through KEGG orthologs, so not all of it need apply to this organism.
Class: Metabolism > Lipid metabolism

Reactions
* Malonyl-CoA + Acyl-carrier protein => Malonyl-[acyl-carrier protein]. Malonyl-CoA + Acyl-carrier protein <=> CoA + Malonyl-[acyl-carrier protein] (R01626, EC 2.3.1.39). Catalysed by [acyl-carrier-protein] S-malonyltransferase: Hprae_1254.
* Apo-[acyl-carrier protein] => Acyl-carrier protein. CoA + Apo-[acyl-carrier protein] <=> Adenosine 3',5'-bisphosphate + Acyl-carrier protein (R01625, EC 2.7.8.7). Catalysed by holo-[acyl-carrier protein] synthase: Hprae_1643.

Other genes on the map
* Hprae_0779: acyl carrier protein [K02078]
